Protein translocation > chloroplast > inner envelope TIC translocation system > TIC-20 complex
Sorghum bicolor, MapMan bin assignment (PLAZA 5.0)

Identifier: 23.1.3.1
Parent bin: Protein translocation > chloroplast > inner envelope TIC translocation system
Child terms with annotated genes: Protein translocation > chloroplast > inner envelope TIC translocation system > TIC-20 complex > component Tic20-I/IV (2)

Protein translocation > chloroplast > inner envelope TIC translocation system > TIC-20 complex > component Tic20-I/IV (2):
LOC8072461, LOC8081768
